mTOR signaling pathway - Aquila chrysaetos chrysaetos (golden eagle)
KEGG pathway achc04150
Organism: Aquila chrysaetos chrysaetos (golden eagle) (Eukaryotes > Animals > Birds > Accipitriformes)
Derived from the reference map by orthology, which does not show that the pathway is active here.
Class: Environmental Information Processing > Signal transduction

The mammalian (mechanistic) target of rapamycin (mTOR) is a highly conserved serine/threonine protein kinase, which exists in two complexes termed mTOR complex 1 (mTORC1) and 2 (mTORC2). mTORC1 contains mTOR, Raptor, PRAS40, Deptor, mLST8, Tel2 and Tti1. mTORC1 is activated by the presence of growth factors, amino acids, energy status, stress and oxygen levels to regulate several biological processes, including lipid metabolism, autophagy, protein synthesis and ribosome biogenesis. On the other hand, mTORC2, which consists of mTOR, mSin1, Rictor, Protor, Deptor, mLST8, Tel2 and Tti1, responds to growth factors and controls cytoskeletal organization, metabolism and survival.

[Interactions and regulation (reference wiring, genes placed by orthology)]
* L-Leucine inhibits SESN2.
* SESN2 inhibits MIOS group (MIOS, WDR24, WDR59, SEC13).
* MIOS group inhibits DEPDC5/NPRL2/NPRL3.
* DEPDC5/NPRL2/NPRL3 inhibits 115333696 [RRAGA_B].
* 115333696 [RRAGA_B] binds RRAGD/RRAGC.
* L-Arginine inhibits CASTOR1.
* CASTOR1 inhibits MIOS group.
* CASTOR1 binds CASTOR2.
* SLC7A5 binds SLC3A2.
* AMP activates PRKAA1/PRKAA2/121233007 [PRKAA].
* PRKAA1/PRKAA2/121233007 [PRKAA] activates the complex of TSC1/TSC2 + TBC1D7 by phosphorylation.
* PRKAA1/PRKAA2/121233007 [PRKAA] inhibits MTOR by phosphorylation.
* The complex of TSC1/TSC2 + TBC1D7 inhibits RHEB.
* RHEB activates MTOR.
* MTOR binds MLST8, TELO2, RPTOR and TTI1.
* MTOR activates CLIP1, GRB10, LPIN3/LPIN2/LPIN1 and RPS6KB1 by phosphorylation.
* MTOR inhibits ULK1/ULK2 and EIF4EBP1 by phosphorylation.
* TELO2 binds TTI1.
* EIF4EBP1 inhibits EIF4E1B/EIF4E/EIF4E2.
* RPS6KB1 activates RPS6 by phosphorylation.
* The complex of STK11 + STRADA/STRADB + CAB39/CAB39L activates PRKAA1/PRKAA2/121233007 [PRKAA] by phosphorylation.
* SLC38A9 activates LAMTOR1 group (LAMTOR1, LAMTOR2, LAMTOR3, LAMTOR4, LAMTOR5).
* LAMTOR1 group activates the complex of 115333696 [RRAGA_B] + RRAGD/RRAGC.
* The complex of 115333696 [RRAGA_B] + RRAGD/RRAGC activates MTOR.
* ATP6V1A group (ATP6V1A, ATP6V1B1, ATP6V1B2, ATP6V1C1, ATP6V1C2, ATP6V1D, ATP6V1E1, ATP6V1F, ATP6V1G1, ATP6V1G3, ATP6V1H, 115346515 [ATPeV1A]) activates LAMTOR1 group.
* FNIP1/FNIP2 binds FLCN.
* The complex of FLCN + FNIP1/FNIP2 activates the complex of 115333696 [RRAGA_B] + RRAGD/RRAGC.
* SKP2 inhibits 115333696 [RRAGA_B] by ubiquitination.
* RNF152 inhibits 115333696 [RRAGA_B] by ubiquitination.
* WNT1 group (WNT1, WNT2B, WNT2, WNT3A, WNT3, WNT4, WNT5A, WNT5B, WNT6, WNT7A, WNT7B, WNT8A, WNT8B, WNT9A, WNT9B, WNT10A, WNT11, WNT16, 115343886 [WNT4], 115333836 [WNT11]) activates the complex of FZD1 group (FZD1, FZD7, FZD2, FZD3, FZD4, FZD8, FZD5, FZD6, FZD10, FZD9) + LRP5/LRP6.
* The complex of FZD1 group + LRP5/LRP6 activates DVL1/DVL3.
* DVL1/DVL3 inhibits GSK3B.
* GSK3B activates the complex of TSC1/TSC2 + TBC1D7 by phosphorylation.
* FZD1 group binds LRP5/LRP6.
* TNFRSF1A activates IKBKB.
* IKBKB inhibits the complex of TSC1/TSC2 + TBC1D7 by phosphorylation.
* DDIT4 activates the complex of TSC1/TSC2 + TBC1D7.
* DEPTOR/115338867 [DEPTOR] inhibits MTOR.
* PTEN inhibits Phosphatidylinositol-3,4,5-trisphosphate by phosphorylation.
* Phosphatidylinositol-3,4,5-trisphosphate activates PDPK1.
* PDPK1 activates AKT1 group (AKT1, AKT3, 115338049 [AKT], 115338050 [AKT]) by phosphorylation.
* AKT1 group activates CHUK.
* AKT1 group inhibits the complex of TSC1/TSC2 + TBC1D7 by phosphorylation.
* CHUK activates MTOR by phosphorylation.
* MTOR binds RICTOR/121232865 [RICTOR].
* MTOR activates RHOA, PRKCA/PRKCB and SGK1 by phosphorylation.
* RICTOR/121232865 [RICTOR] binds MAPKAP1 and PRR5L/PRR5.
* IGF1/115352123 [INS] activates IGF1R/INSR.
* IGF1R/INSR activates GRB2 and IRS1.
* GRB2 activates SOS1/SOS2.
* SOS1/SOS2 activates HRAS/KRAS/NRAS.
* HRAS/KRAS/NRAS activates BRAF/RAF1.
* BRAF/RAF1 activates MAP2K1/MAP2K2 by phosphorylation.
* MAP2K1/MAP2K2 activates MAPK1 by phosphorylation.
* MAPK1 activates RPS6KA6 group (RPS6KA6, RPS6KA3, RPS6KA2, RPS6KA1) by phosphorylation.
* MAPK1 inhibits the complex of TSC1/TSC2 + TBC1D7 by phosphorylation.
* RPS6KA6 group inhibits the complex of TSC1/TSC2 + TBC1D7 by phosphorylation.
* IRS1 activates PIK3CD group (PIK3CD, PIK3CB, PIK3CA, PIK3R1, PIK3R2, 115348975 [PIK3R1_2_3], 121233034 [PIK3R1_2_3]) by phosphorylation.
* PIK3CD group activates Phosphatidylinositol-3,4,5-trisphosphate.
* PIK3CD group activates MTOR by phosphorylation.
* GRB10 inhibits IGF1R/INSR.
* RPS6KB1 inhibits IRS1 by phosphorylation.

[Genes]
* SEC13 (115333287): protein SEC13 homolog [K14004]
* WNT5A (115333352): protein Wnt-5a isoform X1 [K00444]
* WNT7A (115333382): protein Wnt-7a [K00572]
* RPS6KA6 (115333634): ribosomal protein S6 kinase alpha-6 isoform X1 [K04373; EC 2.7.11.1]
* 115333696: ras-related GTP-binding protein A isoform X1 [K16185]
* 115333836: protein Wnt-11b-like isoform X1 [K01384]
* WNT8A (115334136): protein Wnt-8a [K00714]
* EIF4E1B (115334240): eukaryotic translation initiation factor 4E type 1B isoform X1 [K03259]
* FNIP1 (115334304): folliculin-interacting protein 1 isoform X1 [K20400]
* TSC1 (115334918): hamartin isoform X1 [K07206]
* ATP6V1G1 (115335014): V-type proton ATPase subunit G 1 [K02152]
* MAPKAP1 (115335076): target of rapamycin complex 2 subunit MAPKAP1 isoform X1 [K20410]
* WNT2B (115335433): protein Wnt-2b [K00182]
* NRAS (115335439): GTPase NRas isoform X1 [K07828]
* LAMTOR5 (115335468): ragulator complex protein LAMTOR5 [K16344]
* TSC2 (115335525): tuberin isoform X1 [K07207]
* PDPK1 (115335528): 3-phosphoinositide-dependent protein kinase 1 isoform X1 [K06276; EC 2.7.11.1]
* TELO2 (115335546): telomere length regulation protein TEL2 homolog isoform X1 [K11137]
* PRR5L (115335600): proline-rich protein 5-like isoform X1 [K20411]
* WDR24 (115335712): GATOR complex protein WDR24 [K20408]
* PRKCB (115335844): protein kinase C beta type isoform X1 [K19662; EC 2.7.11.13]
* MLST8 (115335850): target of rapamycin complex subunit LST8 [K08266]
* FLCN (115335874): folliculin isoform X2 [K09594]
* NPRL3 (115336049): GATOR complex protein NPRL3 isoform X4 [K20406]
* PRKAA1 (115336440): LOW QUALITY PROTEIN: 5'-AMP-activated protein kinase catalytic subunit alpha-1 [K07198; EC 2.7.11.31]
* RICTOR (115336486): rapamycin-insensitive companion of mTOR isoform X1 [K08267]
* RRAGD (115336730): ras-related GTP-binding protein D [K16186]
* SKP2 (115336928): S-phase kinase-associated protein 2 isoform X1 [K03875]
* SLC38A9 (115336930): sodium-coupled neutral amino acid transporter 9 isoform X1 [K14995]
* PIK3R1 (115337134): phosphatidylinositol 3-kinase regulatory subunit alpha isoform X1 [K02649]
* RPS6 (115337432): 40S ribosomal protein S6 [K02991]
* 115338049: RAC-beta serine/threonine-protein kinase [K04456; EC 2.7.11.1]
* 115338050: RAC-beta serine/threonine-protein kinase-like isoform X1 [K04456; EC 2.7.11.1]
* LAMTOR4 (115338365): ragulator complex protein LAMTOR4 isoform X1 [K20399]
* EIF4E (115338645): eukaryotic translation initiation factor 4E isoform X1 [K03259]
* 115338867: DEP domain-containing mTOR-interacting protein-like isoform X1 [K20402]
* MIOS (115338904): GATOR complex protein MIOS [K20407]
* FZD1 (115339009): frizzled-1 [K02432]
* TTI1 (115339137): TELO2-interacting protein 1 homolog isoform X1 [K20403]
* WNT3A (115339363): protein Wnt-3a [K00312]
* LPIN3 (115339620): phosphatidate phosphatase LPIN3 isoform X1 [K15728; EC 3.1.3.4]
* FZD8 (115339834): LOW QUALITY PROTEIN: frizzled-8 [K02375]
* WNT9A (115339845): protein Wnt-9a [K01064]
* RHEB (115339861): GTP-binding protein Rheb isoform X1 [K07208]
* FNIP2 (115340000): folliculin-interacting protein 2 isoform X1 [K20401]
* LPIN2 (115340089): phosphatidate phosphatase LPIN2 isoform X1 [K15728; EC 3.1.3.4]
* GRB10 (115340159): growth factor receptor-bound protein 10 isoform X2 [K20064]
* DEPTOR (115340279): DEP domain-containing mTOR-interacting protein isoform X2 [K20402]
* ATP6V1H (115340346): V-type proton ATPase subunit H [K02144]
* FZD6 (115340565): frizzled-6 [K02376]
* ATP6V1C1 (115340758): V-type proton ATPase subunit C 1 [K02148]
* GRB2 (115341010): growth factor receptor-bound protein 2 [K04364]
* RPTOR (115341029): regulatory-associated protein of mTOR isoform X1 [K07204]
* IGF1R (115341184): insulin-like growth factor 1 receptor isoform X1 [K05087; EC 2.7.10.1]
* PRKCA (115341437): protein kinase C alpha type isoform X1 [K02677; EC 2.7.11.13]
* ATP6V1F (115341648): V-type proton ATPase subunit F [K02151]
* WNT16 (115341993): protein Wnt-16 [K01558]
* MAP2K1 (115342153): dual specificity mitogen-activated protein kinase kinase 1 [K04368; EC 2.7.12.2]
* WNT2 (115342257): protein Wnt-2 [K00182]
* PIK3CD (115342450): phosphatidylinositol 4,5-bisphosphate 3-kinase catalytic subunit delta isoform [K00922; EC 2.7.1.153]
* ATP6V1B1 (115342501): V-type proton ATPase subunit B, kidney isoform [K02147]
* STRADB (115342551): STE20-related kinase adapter protein beta isoform X1 [K17532]
* MTOR (115342569): serine/threonine-protein kinase mTOR isoform X1 [K07203; EC 2.7.11.1]
* DVL1 (115342686): segment polarity protein dishevelled homolog DVL-1 isoform X1 [K02353]
* WNT10A (115342861): protein Wnt-10a [K01357]
* FZD7 (115343029): frizzled-7 [K02432]
* WNT4 (115343217): protein Wnt-4 [K00408]
* WNT6 (115343354): LOW QUALITY PROTEIN: protein Wnt-6 [K00445]
* FZD5 (115343375): frizzled-5 [K02375]
* TNFRSF1A (115343515): tumor necrosis factor receptor superfamily member 1A isoform X2 [K03158]
* RPS6KA3 (115343644): ribosomal protein S6 kinase alpha-3 isoform X1 [K04373; EC 2.7.11.1]
* 115343886: protein Wnt-4a-like [K00408]
* ATP6V1A (115344050): V-type proton ATPase catalytic subunit A isoform X1 [K02145; EC 7.1.2.2]
* GSK3B (115344107): glycogen synthase kinase-3 beta isoform X1 [K03083; EC 2.7.11.26]
* FZD2 (115344209): frizzled-2 [K02235]
* STRADA (115344365): STE20-related kinase adapter protein alpha isoform X1 [K08271]
* WNT3 (115344707): proto-oncogene Wnt-3 [K00312]
* RPS6KA2 (115344756): ribosomal protein S6 kinase alpha-2 isoform X1 [K04373; EC 2.7.11.1]
* SGK1 (115344814): serine/threonine-protein kinase Sgk1 isoform X1 [K13302; EC 2.7.11.1]
* WNT9B (115345239): protein Wnt-9b [K01064]
* CLIP1 (115345324): CAP-Gly domain-containing linker protein 1 isoform X1 [K10421]
* SLC7A5 (115345351): large neutral amino acids transporter small subunit 1 [K13780]
* ULK1 (115345420): serine/threonine-protein kinase ULK1 isoform X7 [K21357; EC 2.7.11.1]
* DEPDC5 (115345588): GATOR complex protein DEPDC5 isoform X1 [K20404]
* WDR59 (115345874): GATOR complex protein WDR59 [K20409]
* LAMTOR2 (115346038): ragulator complex protein LAMTOR2 [K20398]
* CASTOR1 (115346221): cytosolic arginine sensor for mTORC1 subunit 1 isoform X1 [K23080]
* MAPK1 (115346261): mitogen-activated protein kinase 1 [K04371; EC 2.7.11.24]
* 115346515: V-type proton ATPase catalytic subunit A-like [K02145; EC 7.1.2.2]
* FZD10 (115346534): frizzled-10 [K02842]
* LAMTOR3 (115346709): ragulator complex protein LAMTOR3 [K04370]
* RPS6KB1 (115346749): ribosomal protein S6 kinase beta-1 isoform X1 [K04688; EC 2.7.11.1]
* CASTOR2 (115346760): cytosolic arginine sensor for mTORC1 subunit 2 isoform X1 [K23081]
* EIF4E2 (115346837): eukaryotic translation initiation factor 4E type 2 isoform X1 [K03259]
* PIK3CB (115347173): phosphatidylinositol 4,5-bisphosphate 3-kinase catalytic subunit beta isoform [K00922; EC 2.7.1.153]
* PIK3CA (115347305): phosphatidylinositol 4,5-bisphosphate 3-kinase catalytic subunit alpha isoform [K00922; EC 2.7.1.153]
* CAB39 (115347322): calcium-binding protein 39 [K08272]
* DVL3 (115347399): segment polarity protein dishevelled homolog DVL-3 isoform X1 [K02353]
* IRS1 (115347412): insulin receptor substrate 1 [K16172]
* ULK2 (115347569): serine/threonine-protein kinase ULK2 [K08269; EC 2.7.11.1]
* FZD9 (115347601): frizzled-9 [K02842]
* SLC3A2 (115347763): LOW QUALITY PROTEIN: 4F2 cell-surface antigen heavy chain [K06519]
* AKT1 (115347910): RAC-alpha serine/threonine-protein kinase [K04456; EC 2.7.11.1]
* DDIT4 (115348003): DNA damage-inducible transcript 4 protein [K08270]
* WNT8B (115348071): protein Wnt-8b [K00714]
* PTEN (115348120): phosphatidylinositol 3,4,5-trisphosphate 3-phosphatase and dual-specificity protein phosphatase PTEN isoform X1 [K01110; EC 3.1.3.16, 3.1.3.48, 3.1.3.67]
* ATP6V1D (115348322): V-type proton ATPase subunit D [K02149]
* CHUK (115348471): inhibitor of nuclear factor kappa-B kinase subunit alpha isoform X1 [K04467; EC 2.7.11.10]
* PRKAA2 (115348780): 5'-AMP-activated protein kinase catalytic subunit alpha-2 isoform X1 [K07198; EC 2.7.11.31]
* STK11 (115348852): serine/threonine-protein kinase STK11 [K07298; EC 2.7.11.1]
* INSR (115348898): insulin receptor isoform X1 [K04527; EC 2.7.10.1]
* 115348975: phosphatidylinositol 3-kinase regulatory subunit gamma isoform X1 [K02649]
* ATP6V1G3 (115349176): V-type proton ATPase subunit G 3 [K02152]
* MAP2K2 (115349300): dual specificity mitogen-activated protein kinase kinase 2 isoform X1 [K04369; EC 2.7.12.2]
* PIK3R2 (115349575): phosphatidylinositol 3-kinase regulatory subunit beta isoform X1 [K02649]
* ATP6V1B2 (115350188): V-type proton ATPase subunit B, brain isoform [K02147]
* AKT3 (115350251): RAC-gamma serine/threonine-protein kinase isoform X1 [K04456; EC 2.7.11.1]
* EIF4EBP1 (115350303): eukaryotic translation initiation factor 4E-binding protein 1 [K07205]
* IKBKB (115350500): inhibitor of nuclear factor kappa-B kinase subunit beta isoform X1 [K07209; EC 2.7.11.10]
* CAB39L (115350560): calcium-binding protein 39-like isoform X1 [K08272]
* ATP6V1C2 (115351022): V-type proton ATPase subunit C 2 [K02148]
* LPIN1 (115351107): phosphatidate phosphatase LPIN1 isoform X1 [K15728; EC 3.1.3.4]
* WNT1 (115351113): LOW QUALITY PROTEIN: proto-oncogene Wnt-1 [K03209]
* FZD3 (115351181): frizzled-3 [K02329]
* SOS1 (115351224): son of sevenless homolog 1 isoform X1 [K03099]
* SESN2 (115351456): sestrin-2 isoform X1 [K20394]
* LRP5 (115351812): low-density lipoprotein receptor-related protein 5 isoform X1 [K03068]
* HRAS (115351819): GTPase HRas [K02833]
* RPS6KA1 (115351860): ribosomal protein S6 kinase alpha-1 isoform X1 [K04373; EC 2.7.11.1]
* RRAGC (115351977): ras-related GTP-binding protein C [K16186]
* 115352123: insulin [K04526]
* SOS2 (115352127): son of sevenless homolog 2 isoform X1 [K03099]
* WNT5B (115352517): protein Wnt-5b [K00444]
* KRAS (115352540): GTPase KRas isoform X2 [K07827]
* PRR5 (115352560): proline-rich protein 5 isoform X1 [K20411]
* LRP6 (115352573): low-density lipoprotein receptor-related protein 6 [K03068]
* WNT7B (115352672): protein Wnt-7b isoform X1 [K00572]
* IGF1 (115352695): insulin-like growth factor I [K05459]
* ATP6V1E1 (115352739): V-type proton ATPase subunit E 1 [K02150]
* BRAF (115352782): serine/threonine-protein kinase B-raf isoform X1 [K04365; EC 2.7.11.1]
* RNF152 (115353003): E3 ubiquitin-protein ligase RNF152 [K15705; EC 2.3.2.27]
* TBC1D7 (115353053): TBC1 domain family member 7 [K20396]
* FZD4 (115353477): frizzled-4 [K02354]
* LAMTOR1 (115353539): ragulator complex protein LAMTOR1 [K20397]
* WNT11 (115353549): protein Wnt-11 isoform X1 [K01384]
* RAF1 (115353699): RAF proto-oncogene serine/threonine-protein kinase isoform X1 [K04366; EC 2.7.11.1]
* RHOA (115353760): transforming protein RhoA [K04513]
* NPRL2 (115353840): GATOR complex protein NPRL2 [K20405]
* 121232865: rapamycin-insensitive companion of mTOR-like isoform X1 [K08267]
* 121233007: 5'-AMP-activated protein kinase catalytic subunit alpha-1-like isoform X1 [K07198; EC 2.7.11.31]
* 121233034: phosphatidylinositol 3-kinase regulatory subunit alpha-like isoform X1 [K02649]

[Compounds on the reference map, across all species]
AMP; L-Arginine; L-Leucine; Phosphatidylinositol-3,4,5-trisphosphate

[Related pathways]
* Glycerolipid metabolism; MAPK signaling pathway; Autophagy - animal; Regulation of actin cytoskeleton; Insulin signaling pathway
